Threonine biosynthesis in Auritidibacter NML130574

Genome GCF_003185725.2 (Actinomycetota); 2 of 3 orthologous groups present.

- ThrB, Homoserine kinase (COG0083; EC 2.7.1.39): DCC27_RS01620 (WP_110110010.1, 322 aa)
- ThrC, Threonine synthase (COG0498; EC 4.2.3.1): DCC27_RS08055 (WP_110110633.1, 471 aa)
Not found in this genome: SrkA (COG2334)
